A KEGG organism pathway
Organism: Bordetella trematum (Prokaryotes > Bacteria > Betaproteobacteria > Bordetella)
Projected from a reference pathway through KEGG orthologs, so not all of it need apply to this organism.
Only part of this genome's gene assignments is listed here.

## Genes
- rnc (SAMEA390648702576): ribonuclease III [K03685; EC 3.1.26.3]
- orn (SAMEA390648703822): oligoribonuclease [K13288; EC 3.1.-.-]

The pathway described above: Ribosome biogenesis in eukaryotes - Bordetella trematum
KEGG pathway btrm03008
Class: Genetic Information Processing > Translation

Ribosomes are the cellular factories responsible for making proteins. In eukaryotes, ribosome biogenesis involves the production and correct assembly of four rRNAs and about 80 ribosomal proteins. It requires hundreds of factors not present in the mature particle. In the absence of these proteins, ribosome biogenesis is stalled and cell growth is terminated even under optimal growth conditions. The primary pre-rRNA transcript is assembled into the 90S pre-ribosome, which contains both 40S and 60S assembly factors. Within this complex, the pre-rRNA is cleaved. pre-60S ribosomes are subjected to several sequential processing steps in the nucleoplasm involving numerous assembly intermediates before it is exported to the cytoplasm and matured into the 60S ribosomal subunit. The pre-40S ribosome is matured to the small ribosomal subunit in the cytoplasm by cleavage.
